IMP biosynthesis via de novo pathway in Desulfoscipio gibsoniae DSM 7213

Class: Purine metabolism. Proteins placed by automatic annotation (unreviewed entries).

Sub-pathway: IMP from 5-formamido-1-(5-phospho-D-ribosyl)imidazole-4-carboxamide
Step 1 of 1: IMP cyclohydrolase (EC 3.5.4.10); phosphoribosylaminoimidazolecarboxamide formyltransferase (EC 2.1.2.3). Genes: purH (Desgi_2495, R4KJW9)
  IMP + H2O = 5-formamido-1-(5-phospho-D-ribosyl)imidazole-4-carboxamide [RHEA:18445]
  (6R)-10-formyltetrahydrofolate + 5-amino-1-(5-phospho-beta-D-ribosyl)imidazole-4-carboxamide = 5-formamido-1-(5-phospho-D-ribosyl)imidazole-4-carboxamide + (6S)-5,6,7,8-tetrahydrofolate [RHEA:22192]

Sub-pathway: N(1)-(5-phospho-D-ribosyl)glycinamide from 5-phospho-alpha-D-ribose 1-diphosphate
Step 1 of 2: amidophosphoribosyltransferase (EC 2.4.2.14). Genes: purF (Desgi_2498, R4KMW9), Desgi_4181 (R4KUZ2)
  5-phospho-beta-D-ribosylamine + L-glutamate + diphosphate = 5-phospho-alpha-D-ribose 1-diphosphate + L-glutamine + H2O [RHEA:14905]
Step 2 of 2: phosphoribosylamine--glycine ligase (EC 6.3.4.13). Genes: purD (Desgi_2494, R4KQI4)
  5-phospho-beta-D-ribosylamine + glycine + ATP = N(1)-(5-phospho-beta-D-ribosyl)glycinamide + ADP + phosphate + H(+) [RHEA:17453]

Sub-pathway: N(2)-formyl-N(1)-(5-phospho-D-ribosyl)glycinamide from N(1)-(5-phospho-D-ribosyl)glycinamide (10-formyl THF route)
Step 1 of 1: phosphoribosylglycinamide formyltransferase 1 (EC 2.1.2.2). Genes: purN (Desgi_2496, R4KFE7)
  N(1)-(5-phospho-beta-D-ribosyl)glycinamide + (6R)-10-formyltetrahydrofolate = N(2)-formyl-N(1)-(5-phospho-beta-D-ribosyl)glycinamide + (6S)-5,6,7,8-tetrahydrofolate + H(+) [RHEA:15053]

Sub-pathway: 5-amino-1-(5-phospho-D-ribosyl)imidazole from N(2)-formyl-N(1)-(5-phospho-D-ribosyl)glycinamide
Step 1 of 2: phosphoribosylformylglycinamidine synthase (EC 6.3.5.3). Genes: purL (Desgi_2098, R4KIU1)
  N(2)-formyl-N(1)-(5-phospho-beta-D-ribosyl)glycinamide + L-glutamine + ATP + H2O = 2-formamido-N(1)-(5-O-phospho-beta-D-ribosyl)acetamidine + L-glutamate + ADP + phosphate + H(+) [RHEA:17129]
Step 1 of 2: phosphoribosylformylglycinamidine synthase (EC 6.3.5.3); glutaminase (EC 3.5.1.2). Genes: purQ (Desgi_2097, R4KPH2)
  N(2)-formyl-N(1)-(5-phospho-beta-D-ribosyl)glycinamide + L-glutamine + ATP + H2O = 2-formamido-N(1)-(5-O-phospho-beta-D-ribosyl)acetamidine + L-glutamate + ADP + phosphate + H(+) [RHEA:17129]
  L-glutamine + H2O = L-glutamate + NH4(+) [RHEA:15889]
Step 2 of 2: phosphoribosylformylglycinamidine cyclo-ligase (EC 6.3.3.1). Genes: purM (Desgi_2497, R4KH19)
  2-formamido-N(1)-(5-O-phospho-beta-D-ribosyl)acetamidine + ATP = 5-amino-1-(5-phospho-beta-D-ribosyl)imidazole + ADP + phosphate + H(+) [RHEA:23032]

Sub-pathway: 5-amino-1-(5-phospho-D-ribosyl)imidazole-4-carboxylate from 5-amino-1-(5-phospho-D-ribosyl)imidazole (N5-CAIR route)
Step 2 of 2: 5-(carboxyamino)imidazole ribonucleotide mutase (EC 5.4.99.18). Genes: purE (Desgi_2501, R4KFF3)
  5-carboxyamino-1-(5-phospho-D-ribosyl)imidazole + H(+) = 5-amino-1-(5-phospho-D-ribosyl)imidazole-4-carboxylate [RHEA:13193]

Sub-pathway: 5-amino-1-(5-phospho-D-ribosyl)imidazole-4-carboxamide from 5-amino-1-(5-phospho-D-ribosyl)imidazole-4-carboxylate
Step 1 of 2: phosphoribosylaminoimidazolesuccinocarboxamide synthase (EC 6.3.2.6). Genes: purC (Desgi_2499, R4KQJ0)
  5-amino-1-(5-phospho-D-ribosyl)imidazole-4-carboxylate + L-aspartate + ATP = (2S)-2-[5-amino-1-(5-phospho-beta-D-ribosyl)imidazole-4-carboxamido]succinate + ADP + phosphate + 2 H(+) [RHEA:22628]
Step 2 of 2: adenylosuccinate lyase (EC 4.3.2.2). Genes: Desgi_2500 (R4KJX5)
  (2S)-2-[5-amino-1-(5-phospho-beta-D-ribosyl)imidazole-4-carboxamido]succinate = 5-amino-1-(5-phospho-beta-D-ribosyl)imidazole-4-carboxamide + fumarate [RHEA:23920]
  N(6)-(1,2-dicarboxyethyl)-AMP = fumarate + AMP [RHEA:16853]
